Coro1b
Organism: Mus musculus (translated from human by orthology)
Evidence: text mining, prediction, high-throughput screens or automatic expansion of pathway diagrams; not curated as such by hand
Identifier: Q9WUM3
Protein name: Coronin-1B

Text-mined or predicted regulation:
1. Tp53 (Cellular tumor antigen p53) induces transcription of Coro1b [ExTRI; PMID 16946709]
2. Wt1 induces transcription of Coro1b [ExTRI; PMID 23562652]
3. Transcription factors without a cited paper, each regulates transcription of Coro1b: Ctcf, E2f4, Egr1, Ets1, Hnf4a, Tfap2c [PAZAR, DoRothEA confidence D]